Pathway: JAK-STAT signaling pathway - Peromyscus maniculatus bairdii (prairie deer mouse)
KEGG pathway pmav04630
Organism: Peromyscus maniculatus bairdii (prairie deer mouse) (Eukaryotes > Animals > Mammals > Rodents)
Derived from the reference map by orthology, which does not show that the pathway is active here.
Only part of this genome's gene assignments is listed here.
Class: Environmental Information Processing > Signal transduction

The Janus kinase/signal transducers and activators of transcription (JAK/STAT) pathway is one of a handful of pleiotropic cascades used to transduce a multitude of signals for development and homeostasis in animals, from humans to flies. In mammals, the JAK/STAT pathway is the principal signaling mechanism for a wide array of cytokines and growth factors. Following the binding of cytokines to their cognate receptor, STATs are activated by members of the JAK family of tyrosine kinases. Once activated, they dimerize and translocate to the nucleus and modulate the expression of target genes. In addition to the activation of STATs, JAKs mediate the recruitment of other molecules such as the MAP kinases, PI3 kinase etc. These molecules process downstream signals via the Ras-Raf-MAP kinase and PI3 kinase pathways which results in the activation of additional transcription factors.

Interactions and regulation (reference wiring, genes placed by orthology)
Key: -> activation, -| inhibition, => induced expression, =| repressed expression, --- binding, -+- dissociation, ..> indirect effect, -/- lost interaction, ... state change.
Il2/Il7/Il21 -> the complex of Il2rb group (Il2rb, Il2rg, Il4r, Il9r, Il15ra, Il21r) + Jak1/Jak3
the complex of Il2rb group + Jak1/Jak3 -> Stat1 group (Stat1, Stat3, Stat5b, Stat6, 102928774 [STAT5A]) (phosphorylation)
Stat1 group ... Stat1 group
Stat1 group => Cish; Socs1 group (Socs1, Socs2, Socs3, Socs4, Socs5, Socs6, Socs7); Bcl2; Bcl2l1; Mcl1; Pim1; Myc; Ccnd1/Ccnd2/Ccnd3; Cdkn1a; Gfap
Cish -| Stat1 group; Stat5b/102928774 [STAT5A]; Stat1/Stat3/Stat6; Stat3; Stat3/Stat4; Stat3/Stat5b/102928774 [STAT5A]; Stat1/Stat2; Stat1/Stat3
Stat3 ... Stat3
Stat3 => Cish; Socs1 group; Bcl2; Bcl2l1; Mcl1; Pim1; Myc; Ccnd1/Ccnd2/Ccnd3; Cdkn1a; Gfap
Socs1 group -| Jak1/Jak3; Jak2; the complex of Jak1/Jak2 + Tyk2; the complex of Jak1/Jak3 + Tyk2; the complex of Jak2 + Tyk2; the complex of Jak1 + Tyk2; Jak1/Jak2
Jak1/Jak3 -> Ptpn11; Pik3cb group (Pik3cb, Pik3ca, Pik3cd, Pik3r1, Pik3r2, Pik3r3) (phosphorylation)
Pik3cb group -> Akt1/Akt2/Akt3 (indirect effect)
Akt1/Akt2/Akt3 -> Mtor (indirect effect)
the complex of Jak1/Jak3 + Tyk2 -> Ptpn11; Pik3cb group (phosphorylation)
the complex of Jak1/Jak2 + Tyk2 -> Ptpn11; Pik3cb group (phosphorylation)
Jak2 -> Ptpn11; Pik3cb group (phosphorylation)
the complex of Jak1 + Tyk2 -> Ptpn11; Pik3cb group (phosphorylation)
the complex of Jak2 + Tyk2 -> Ptpn11; Pik3cb group (phosphorylation)
Jak1/Jak2 -> Ptpn11; Pik3cb group (phosphorylation)
Stat1/Stat3/Stat6 ... Stat1/Stat3/Stat6
Stat1/Stat3/Stat6 => Cish; Socs1 group; Bcl2; Bcl2l1; Mcl1; Pim1; Myc; Ccnd1/Ccnd2/Ccnd3; Cdkn1a; Gfap
Stat5b/102928774 [STAT5A] ... Stat5b/102928774 [STAT5A]
Stat5b/102928774 [STAT5A] => Cish; Socs1 group; Bcl2; Bcl2l1; Mcl1; Pim1; Myc; Ccnd1/Ccnd2/Ccnd3; Cdkn1a; Gfap
Stat1/Stat2 ... Stat1/Stat2
Stat1/Stat2 => Cish; Socs1 group; Bcl2; Bcl2l1; Mcl1; Pim1; Myc; Ccnd1/Ccnd2/Ccnd3; Cdkn1a; Gfap
Stat3/Stat5b/102928774 [STAT5A] ... Stat3/Stat5b/102928774 [STAT5A]
Stat3/Stat5b/102928774 [STAT5A] => Cish; Socs1 group; Bcl2; Bcl2l1; Mcl1; Pim1; Myc; Ccnd1/Ccnd2/Ccnd3; Cdkn1a; Gfap
Stat3/Stat4 ... Stat3/Stat4
Stat3/Stat4 => Cish; Socs1 group; Bcl2; Bcl2l1; Mcl1; Pim1; Myc; Ccnd1/Ccnd2/Ccnd3; Cdkn1a; Gfap
Stat1/Stat3 ... Stat1/Stat3
Stat1/Stat3 => Cish; Socs1 group; Bcl2; Bcl2l1; Mcl1; Pim1; Myc; Ccnd1/Ccnd2/Ccnd3; Cdkn1a; Gfap
Stat1/Stat3 ... Stat1/Stat3
Stat1/Stat3 => Cish; Socs1 group; Bcl2; Bcl2l1; Mcl1; Pim1; Myc; Ccnd1/Ccnd2/Ccnd3; Cdkn1a; Gfap
Ptpn2 -| Jak1/Jak3; Jak2; the complex of Jak1/Jak2 + Tyk2; the complex of Jak1/Jak3 + Tyk2; the complex of Jak2 + Tyk2; the complex of Jak1 + Tyk2; Jak1/Jak2 (dephosphorylation)
Il5 -> the complex of Jak2 + Il5ra
the complex of Jak2 + Il5ra -> Stat5b/102928774 [STAT5A] (phosphorylation)
Il6 group (Il6, Il13, Lif, Cntf, Ctf1, 102928693 [CTF2]) -> the complex of Jak1/Jak2 + Il4r group (Il4r, Il6r, Il6st, Il11ra, Il13ra1, Il13ra2, Osmr, Lifr, Cntfr, 102917954 [IL13RA2]) + Tyk2
the complex of Jak1/Jak2 + Il4r group + Tyk2 -> Stat1/Stat3/Stat6 (phosphorylation)
Il10 group (Il10, Il19, Il22, Il20) -> the complex of Il10ra group (Il10ra, Il10rb, Il20ra, Il20rb, Il22ra1) + Jak1/Jak3 + Tyk2
the complex of Il10ra group + Jak1/Jak3 + Tyk2 -> Stat3 (phosphorylation)
Ptpn2 -| Stat1 group; Stat5b/102928774 [STAT5A]; Stat1/Stat3/Stat6; Stat3; Stat3/Stat4; Stat3/Stat5b/102928774 [STAT5A]; Stat1/Stat2; Stat1/Stat3 (dephosphorylation)
Pias1 group (Pias1, Pias2, Pias3, Pias4) -| Stat1 group; Stat5b/102928774 [STAT5A]; Stat1/Stat3/Stat6; Stat3; Stat3/Stat4; Stat3/Stat5b/102928774 [STAT5A]; Stat1/Stat2; Stat1/Stat3
Il12a/Il12b/Il23a -> the complex of Jak2 + Il12rb2/Il23r + Tyk2
the complex of Jak2 + Il12rb2/Il23r + Tyk2 -> Stat3/Stat4 (phosphorylation)
Epo group (Epo, Prl, Lep, 102923755 [GH]) -> the complex of Jak2 + Epor group (Epor, Ghr, Prlr, Mpl, Csf3r, Lepr)
the complex of Jak2 + Epor group -> Stat3/Stat5b/102928774 [STAT5A] (phosphorylation)
Ifne -> the complex of Jak1 + Il10rb + Tyk2
the complex of Jak1 + Il10rb + Tyk2 -> Stat1/Stat2 (phosphorylation)
Crebbp/Ep300 -> Stat1 group; Stat5b/102928774 [STAT5A]; Stat1/Stat3/Stat6; Stat3; Stat3/Stat4; Stat3/Stat5b/102928774 [STAT5A]; Stat1/Stat2; Stat1/Stat3
Fhl1 ubiquitinates Stat1 group, Stat5b/102928774 [STAT5A], Stat1/Stat3/Stat6, Stat3, Stat3/Stat4, Stat3/Stat5b/102928774 [STAT5A], Stat1/Stat2 and Stat1/Stat3
Ifng -> Jak1/Jak2
Jak1/Jak2 -> Stat1/Stat3 (phosphorylation)
Egf/Pdgfa/Pdgfb -> the complex of Jak1/Jak2 + Egfr/Pdgfra/Pdgfrb
the complex of Jak1/Jak2 + Egfr/Pdgfra/Pdgfrb -> Stat1/Stat3 (phosphorylation)
the complex of Grb2 + Ptpn11 -> Sos2/Sos1
Sos2/Sos1 -> Hras
Hras -> Raf1

Genes
Pik3cb (102906892): phosphatidylinositol-4,5-bisphosphate 3-kinase catalytic subunit alpha/beta/delta [K00922; EC 2.7.1.153]
Pik3ca (102918619): phosphatidylinositol-4,5-bisphosphate 3-kinase catalytic subunit alpha/beta/delta [K00922; EC 2.7.1.153]
Pik3cd (102928290): phosphatidylinositol-4,5-bisphosphate 3-kinase catalytic subunit alpha/beta/delta [K00922; EC 2.7.1.153]
Bcl2 (102924085): apoptosis regulator Bcl-2 [K02161]
Mcl1 (102921345): myeloid leukemia cell differntiation protein MCL-1 [K02539]
Pik3r1 (102905601): phosphoinositide-3-kinase regulatory subunit alpha/beta/delta [K02649]
Pik3r2 (102908587): phosphoinositide-3-kinase regulatory subunit alpha/beta/delta [K02649]
Pik3r3 (102926430): phosphoinositide-3-kinase regulatory subunit alpha/beta/delta [K02649]
Hras (102905357): GTPase HRas [K02833]
Sos2 (102904772): son of sevenless [K03099]
Sos1 (102907762): son of sevenless [K03099]
Egf (102910497): epidermal growth factor [K04357]
Pdgfa (102908814): platelet-derived growth factor subunit A [K04359]
Egfr (102910428): (RefSeq) epidermal growth factor receptor isoform X1 [K04361; EC 2.7.10.1]
Pdgfra (102927320): (RefSeq) platelet-derived growth factor receptor alpha [K04363; EC 2.7.10.1]
Grb2 (102905749): growth factor receptor-bound protein 2 [K04364]
Raf1 (102913391): (RefSeq) RAF proto-oncogene serine\/threonine-protein kinase [K04366; EC 2.7.11.1]
Myc (102914254): Myc proto-oncogene protein [K04377]
Jak2 (102921378): (RefSeq) tyrosine-protein kinase JAK2 [K04447; EC 2.7.10.2]
Akt1 (102913956): (RefSeq) RAC-alpha serine\/threonine-protein kinase [K04456; EC 2.7.11.1]
Akt2 (102916483): (RefSeq) RAC-beta serine\/threonine-protein kinase isoform X1 [K04456; EC 2.7.11.1]
Akt3 (102925608): (RefSeq) RAC-gamma serine\/threonine-protein kinase isoform X1 [K04456; EC 2.7.11.1]
Crebbp (102903936): (RefSeq) CREB-binding protein isoform X1 [K04498; EC 2.3.1.48]
Ep300 (102904860): (RefSeq) histone acetyltransferase p300 isoform X1 [K04498; EC 2.3.1.48]
Ccnd1 (102915346): G1/S-specific cyclin-D1 [K04503]
Bcl2l1 (102920737): (RefSeq) bcl-2-like protein 1 [K04570]
Ifng (102918129): interferon gamma [K04687]
Stat3 (102928075): signal transducer and activator of transcription 3 [K04692]
Socs1 (102926632): suppressor of cytokine signaling 1 [K04694]
Socs2 (102904385): suppressor of cytokine signaling 2 [K04695]
Socs3 (102906550): suppressor of cytokine signaling 3 [K04696]
Socs4 (102913739): suppressor of cytokine signaling 4 [K04697]
Socs5 (102923024): suppressor of cytokine signaling 5 [K04698]
Socs6 (102915177): suppressor of cytokine signaling 6/7 [K04699]
Socs7 (102919747): suppressor of cytokine signaling 6/7 [K04699]
Cish (102909176): cytokine inducible SH2-containing protein [K04701]
Pim1 (102914859): (RefSeq) serine\/threonine-protein kinase pim-1 isoform X1 [K04702; EC 2.7.11.1]
Pias1 (102913551): E3 SUMO-protein ligase PIAS1 [K04706; EC 2.3.2.-]
Il6r (102908743): interleukin 6 receptor [K05055]
Il11ra (102907456): interleukin 11 receptor alpha [K05056]
Osmr (102915029): oncostatin M receptor [K05057]
Lifr (102914719): (RefSeq) leukemia inhibitory factor receptor isoform X2 [K05058]
Cntfr (102905297): ciliary neurotrophic factor receptor [K05059]
Il6st (102916100): (RefSeq) interleukin-6 receptor subunit beta isoform X1 [K05060]
Csf3r (102912678): granulocyte colony-stimulating factor receptor [K05061]
Lepr (102912120): (RefSeq) leptin receptor isoform X4 [K05062]
Il12rb2 (102923738): interleukin 12 receptor beta-2 [K05064]
Il23r (102926547): interleukin 23 receptor [K05065]
Il5ra (102913884): (RefSeq) interleukin-5 receptor subunit alpha isoform X2 [K05067]
Il2rb (102911591): interleukin 2 receptor beta [K05069]
Il2rg (102910571): (RefSeq) cytokine receptor common subunit gamma [K05070]
Il4r (102909086): interleukin 4 receptor [K05071]
Il9r (102906101): interleukin 9 receptor [K05073]
Il15ra (102908591): interleukin 15 receptor alpha [K05074]
Il21r (102909398): (RefSeq) interleukin-21 receptor [K05075]
Il13ra1 (102918936): (RefSeq) interleukin-13 receptor subunit alpha-1 [K05076]
Il13ra2 (102916120): (RefSeq) interleukin-13 receptor subunit alpha-2 isoform X1 [K05077]
102917954: interleukin-13 receptor subunit alpha-2-like isoform X1 [K05077]
Epor (102910258): erythropoietin receptor [K05079]
Ghr (102905778): growth hormone receptor [K05080]
Prlr (102916130): prolactin receptor [K05081]
Mpl (102923055): (RefSeq) thrombopoietin receptor isoform X1 [K05082]
Pdgfrb (102915075): (RefSeq) platelet-derived growth factor receptor beta isoform X2 [K05089; EC 2.7.10.1]
Il10ra (102921673): interleukin 10 receptor alpha [K05134]
Il10rb (143266764): interleukin 10 receptor beta [K05135]
Il20ra (102924981): interleukin 20 receptor alpha [K05136]
Il20rb (102928887): interleukin 20 receptor beta [K05137]
Il22ra1 (102903284): interleukin 22 receptor alpha 1 [K05138]
Il6 (102913228): interleukin 6 [K05405]
Il12a (102921500): interleukin 12A [K05406]
Lif (102914392): leukemia inhibitory factor [K05419]
Cntf (102913469): ciliary neurotrophic factor [K05420]
Ctf1 (102929008): cardiotrophin 1 [K05422]
Lep (102919792): leptin [K05424]
Il12b (102908508): interleukin 12B [K05425]
Il23a (102913111): interleukin 23 subunit alpha [K05426]
Il5 (102916485): interleukin 5 [K05428]
Il2 (102917691): interleukin 2 [K05429]
Il7 (102914726): interleukin 7 [K05431]
Il21 (102917377): interleukin 21 [K05434]
Il13 (102919562): interleukin 13 [K05435]
Epo (102902847): erythropoietin [K05437]
102923755: growth hormone [K05438]
Prl (102908847): prolactin [K05439]
Ifne (102922016): interferon epsilon [K05442]
Il10 (102919059): interleukin 10 [K05443]
Il19 (102906187): interleukin 19 [K05444]
Il22 (102918432): interleukin 22 [K05445]
Gfap (102917492): glial fibrillary acidic protein [K05640]
Cdkn1a (102918080): cyclin-dependent kinase inhibitor 1A [K06625]
Mtor (102909047): (RefSeq) serine\/threonine-protein kinase mTOR [K07203; EC 2.7.11.1]
Ptpn11 (102925316): tyrosine-protein phosphatase non-receptor type 11 [K07293; EC 3.1.3.48]
Ccnd2 (102927151): G1/S-specific cyclin-D2 [K10151]
Ccnd3 (102919516): G1/S-specific cyclin-D3 [K10152]
Jak1 (102911463): (RefSeq) tyrosine-protein kinase JAK1 [K11217; EC 2.7.10.2]
Jak3 (102905717): (RefSeq) tyrosine-protein kinase JAK3 [K11218; EC 2.7.10.2]
Tyk2 (102908684): (RefSeq) non-receptor tyrosine-protein kinase TYK2 [K11219; EC 2.7.10.2]
Stat1 (102914093): signal transducer and activator of transcription 1 [K11220]
Stat2 (102913431): signal transducer and activator of transcription 2 [K11221]
Stat4 (102914811): signal transducer and activator of transcription 4 [K11222]
102928774: signal transducer and activator of transcription 5A [K11223]
Stat5b (102927579): signal transducer and activator of transcription 5B [K11224]
Stat6 (102924594): signal transducer and activator of transcription 6 [K11225]
Fhl1 (102921581): four and a half LIM domains protein 1 isoform X3 [K14365]
Pias2 (102918132): E3 SUMO-protein ligase PIAS2 [K16063; EC 2.3.2.-]
Pias3 (102910780): E3 SUMO-protein ligase PIAS3 [K16064; EC 2.3.2.-]
Pias4 (102926099): E3 SUMO-protein ligase PIAS4 [K16065; EC 2.3.2.27]
Pdgfb (102927118): platelet-derived growth factor subunit B [K17386]
Ptpn2 (102910175): tyrosine-protein phosphatase non-receptor type 2 [K18026; EC 3.1.3.48]
Il20 (102904737): interleukin 20 [K22667]
102928693: cardiotrophin 2 [K24382]
